A KEGG organism pathway
Organism: Pelagerythrobacter marinus (Prokaryotes > Bacteria > Alphaproteobacteria > Pelagerythrobacter)
Derived from the reference map by orthology, which does not show that the pathway is active here.
Only part of this genome's gene assignments is listed here.

[Reaction sequence 1]
1) Oxaloacetate => Phosphoenolpyruvate. ATP + Oxaloacetate <=> ADP + Phosphoenolpyruvate + CO2 (R00341, EC 4.1.1.49). Catalysed by phosphoenolpyruvate carboxykinase (ATP): NCF86_07630.
2) Phosphoenolpyruvate <=> 2-Phospho-D-glycerate. 2-Phospho-D-glycerate <=> Phosphoenolpyruvate + H2O (R00658, EC 4.2.1.11). Catalysed by enolase 1/2/3: eno (NCF86_05165).
3) 2-Phospho-D-glycerate <=> 3-Phospho-D-glycerate (R01518, EC 5.4.2.11). Catalysed by 2,3-bisphosphoglycerate-dependent phosphoglycerate mutase: gpmA (NCF86_12390).
4) 3-Phospho-D-glycerate <=> 3-Phospho-D-glyceroyl phosphate. ATP + 3-Phospho-D-glycerate <=> ADP + 3-Phospho-D-glyceroyl phosphate (R01512, EC 2.7.2.3). Catalysed by phosphoglycerate kinase: NCF86_06175, pgk (NCF86_16640).
5) 3-Phospho-D-glyceroyl phosphate <=> D-Glyceraldehyde 3-phosphate. D-Glyceraldehyde 3-phosphate + Orthophosphate + NAD+ <=> 3-Phospho-D-glyceroyl phosphate + NADH + H+ (R01061, EC 1.2.1.12). Catalysed by glyceraldehyde 3-phosphate dehydrogenase (phosphorylating): gap (NCF86_06180).
6) D-Glyceraldehyde 3-phosphate <=> Glycerone phosphate (R01015, EC 5.3.1.1). Catalysed by triosephosphate isomerase (TIM): tpiA (NCF86_03205).
7) Glycerone phosphate + D-Glyceraldehyde 3-phosphate <=> D-Fructose 1,6-bisphosphate. D-Fructose 1,6-bisphosphate <=> Glycerone phosphate + D-Glyceraldehyde 3-phosphate (R01068, EC 4.1.2.13). Catalysed by fructose-bisphosphate aldolase, class I: NCF86_06165; fructose-bisphosphate aldolase, class II: fbaA (NCF86_16645).
8) D-Fructose 1,6-bisphosphate => D-Fructose 6-phosphate. D-Fructose 1,6-bisphosphate + H2O <=> D-Fructose 6-phosphate + Orthophosphate (R00762, EC 3.1.3.11). Catalysed by fructose-1,6-bisphosphatase II / sedoheptulose-1,7-bisphosphatase: glpX (NCF86_12215).

[Reaction sequence 2]
1) Pyruvate + Thiamin diphosphate => 2-(alpha-Hydroxyethyl)thiamine diphosphate. Pyruvate + Thiamin diphosphate <=> 2-(alpha-Hydroxyethyl)thiamine diphosphate + CO2 (R00014, EC 1.2.4.1). Catalysed by pyruvate dehydrogenase E1 component subunit alpha: pdhA (NCF86_05835); pyruvate dehydrogenase E1 component subunit beta: NCF86_05830.
2) 2-(alpha-Hydroxyethyl)thiamine diphosphate + Enzyme N6-(lipoyl)lysine <=> [Dihydrolipoyllysine-residue acetyltransferase] S-acetyldihydrolipoyllysine + Thiamin diphosphate (R03270, EC 1.2.4.1). Catalysed by pyruvate dehydrogenase E1 component subunit alpha: pdhA; pyruvate dehydrogenase E1 component subunit beta: NCF86_05830.
3) [Dihydrolipoyllysine-residue acetyltransferase] S-acetyldihydrolipoyllysine <=> Acetyl-CoA + Enzyme N6-(dihydrolipoyl)lysine. Acetyl-CoA + Enzyme N6-(dihydrolipoyl)lysine <=> CoA + [Dihydrolipoyllysine-residue acetyltransferase] S-acetyldihydrolipoyllysine (R02569, EC 2.3.1.12). Catalysed by pyruvate dehydrogenase E2 component (dihydrolipoyllysine-residue acetyltransferase): NCF86_05570.
- Alternative to steps 1-3: Pyruvate => Acetyl-CoA. Pyruvate + CoA + NAD+ <=> Acetyl-CoA + CO2 + NADH + H+ (R00209, EC 1.2.1.104). Catalysed by pyruvate dehydrogenase E1 component subunit alpha: pdhA; pyruvate dehydrogenase E1 component subunit beta: NCF86_05830; dihydrolipoyl dehydrogenase: lpdA (NCF86_05585), lpdA (NCF86_07325); pyruvate dehydrogenase E2 component (dihydrolipoyllysine-residue acetyltransferase): NCF86_05570. Alternatively: 2 Reduced ferredoxin + Acetyl-CoA + CO2 + 2 H+ <=> 2 Oxidized ferredoxin + Pyruvate + CoA (R01196, EC 1.2.7.11). Catalysed by 2-oxoglutarate/2-oxoacid ferredoxin oxidoreductase subunit alpha: NCF86_07130; 2-oxoglutarate/2-oxoacid ferredoxin oxidoreductase subunit beta: NCF86_07125.
4) Enzyme N6-(dihydrolipoyl)lysine <=> Enzyme N6-(lipoyl)lysine. Enzyme N6-(dihydrolipoyl)lysine + NAD+ <=> Enzyme N6-(lipoyl)lysine + NADH + H+ (R07618, EC 1.8.1.4). Catalysed by dihydrolipoyl dehydrogenase: lpdA.

[Reaction sequence 3 (genes listed for only part of it)]
1) alpha-D-Glucose => alpha-D-Glucose 6-phosphate. ATP + alpha-D-Glucose <=> ADP + alpha-D-Glucose 6-phosphate (R01786, EC 2.7.1.2). Catalysed by glucokinase: glk (NCF86_01415).
2) alpha-D-Glucose 6-phosphate <=> D-Fructose 6-phosphate (R13199, EC 5.3.1.9). Catalysed by glucose-6-phosphate isomerase: pgi (NCF86_05980).
3) D-Fructose 6-phosphate => D-Fructose 1,6-bisphosphate. Reaction R00756 or R05805.
4) D-Fructose 1,6-bisphosphate <=> Glycerone phosphate + D-Glyceraldehyde 3-phosphate. Reaction R01068 (NCF86_06165, fbaA), as in step 7 of reaction sequence 1.
5) Glycerone phosphate <=> D-Glyceraldehyde 3-phosphate. Reaction R01015 (tpiA), as in step 6 of reaction sequence 1.
6) D-Glyceraldehyde 3-phosphate <=> 3-Phospho-D-glyceroyl phosphate. Reaction R01061 (gap), as in step 5 of reaction sequence 1.
7) 3-Phospho-D-glyceroyl phosphate <=> 3-Phospho-D-glycerate. Reaction R01512 (NCF86_06175, pgk), as in step 4 of reaction sequence 1.
8) 3-Phospho-D-glycerate <=> 2-Phospho-D-glycerate. Reaction R01518 (gpmA), as in step 3 of reaction sequence 1.
9) 2-Phospho-D-glycerate <=> Phosphoenolpyruvate. Reaction R00658 (eno), as in step 2 of reaction sequence 1.
10) Phosphoenolpyruvate => Pyruvate. ATP + Pyruvate <=> ADP + Phosphoenolpyruvate (R00200, EC 2.7.1.40). Catalysed by pyruvate kinase: pyk (NCF86_10900).

[Further reactions]
- beta-D-Glucose => beta-D-Glucose 6-phosphate. ATP + beta-D-Glucose <=> ADP + beta-D-Glucose 6-phosphate (R01600, EC 2.7.1.2). Catalysed by glucokinase: glk.
- alpha-D-Glucose 6-phosphate <=> beta-D-Glucose 6-phosphate (R02739, EC 5.3.1.9). Catalysed by glucose-6-phosphate isomerase: pgi.
- alpha-D-Glucose 6-phosphate <=> beta-D-Fructose 6-phosphate (R02740, EC 5.3.1.9). Catalysed by glucose-6-phosphate isomerase: pgi.
- Pyruvate <=> Phosphoenolpyruvate. ATP + Pyruvate + Orthophosphate <=> AMP + Phosphoenolpyruvate + Diphosphate (R00206, EC 2.7.9.1). Catalysed by pyruvate, orthophosphate dikinase: ppdK (NCF86_05295).
- Acetate => Acetyl-CoA. ATP + Acetate + CoA <=> AMP + Diphosphate + Acetyl-CoA (R00235, EC 6.2.1.1). Catalysed by acetyl-CoA synthetase: acs (NCF86_05265).
- Ethanol <=> Acetaldehyde. Ethanol + NAD+ <=> Acetaldehyde + NADH + H+ (R00754, EC 1.1.1.1). Catalysed by S-(hydroxymethyl)glutathione dehydrogenase / alcohol dehydrogenase: NCF86_01060, NCF86_14570.
- Salicin 6-phosphate => beta-D-Glucose 6-phosphate. Salicin 6-phosphate + H2O <=> Salicyl alcohol + beta-D-Glucose 6-phosphate (R05134, EC 3.2.1.86). Catalysed by 6-phospho-beta-glucosidase: NCF86_16765.
- Arbutin 6-phosphate => beta-D-Glucose 6-phosphate. Arbutin 6-phosphate + H2O <=> Hydroquinone + beta-D-Glucose 6-phosphate (R05133, EC 3.2.1.86). Catalysed by 6-phospho-beta-glucosidase: NCF86_16765.

The pathway described above: Glycolysis / Gluconeogenesis - Pelagerythrobacter marinus
KEGG pathway pmas00010
Class: Metabolism > Carbohydrate metabolism

[Modules complete in this genome]
- Glycolysis, core module involving three-carbon compounds (M00002)
- Gluconeogenesis, oxaloacetate => fructose-6P (M00003)
- Pyruvate oxidation, pyruvate => acetyl-CoA (M00307)
